4 hydroxyphenylacetate catabolism in Paenibacillus pini JCM 16418
Subsystem of EMBL GEMs Paenibacillus pini JCM 16418, a genome-scale metabolic model of Paenibacillus pini JCM 16418. It holds 5 reactions and 3 genes.
The model file names no subsystems; reactions are grouped by the subsystem or pathway that their identifiers have in BiGG, VMH, KEGG or MetaCyc, so a group may be only a fragment of its pathway.

1. 4 hydroxyphenylacetate 3 monooxygenase FADH2, EC 1.14.14.9
   FADH2 + O2 + 4-Hydroxyphenylacetate -> FAD + H2O + 3-4-Dihydroxyphenylacetate  (cytosol)

2. 3 4 dihydroxyphenylacetate 2 3 dioxygenase, EC 1.13.11.15
   O2 + 3-4-Dihydroxyphenylacetate -> H+ + 2-Hydroxy-5-carboxymethylmuconate-Semialdehyde  (cytosol)

3. 4 carboxy 2 hydroxymuconate 6 semialdehyde dehydrogenase, EC 1.2.1.60
   H2O + NAD+ + 2-Hydroxy-5-carboxymethylmuconate-Semialdehyde -> 2 H+ + NADH + 5-Carboxymethyl-2-hydroxymuconate  (cytosol)
   Genes: WP_036647969.1

4. 5 carboxymethyl 2 hydroxymuconate delta isomerase, EC 5.3.3.10
   5-Carboxymethyl-2-hydroxymuconate -> 5-Carboxy-2-oxohept-3-enedioate  (cytosol)
   Genes: WP_052020572.1

5. 5 carboxy 2 oxohept 3 enedioate decarboxylation
   H+ + 5-Carboxy-2-oxohept-3-enedioate -> CO2 + 2-Hydroxyhepta-2-4-dienedioate  (cytosol)
   Genes: WP_036645547.1